Cysteine and methionine metabolism in unclassified Methanomassiliicoccaceae (metagenomic species pangenome msp_0992)
Subsystem of Gut microbiome atlas model msp_0992, a genome-scale metabolic model of unclassified Methanomassiliicoccaceae (metagenomic species pangenome msp_0992). It holds 22 reactions.
The model file names no subsystems; reactions are grouped by the subsystem or pathway that their identifiers have in BiGG, VMH, KEGG or MetaCyc, so a group may be only a fragment of its pathway.

1. serine O-acetyltransferase, EC 2.3.1.30
   Acetyl-CoA + L-Serine => CoA + O-Acetyl-L-serine  (cytosol)

2. O3-Acetyl-L-serine acetate-lyase (adding hydrogen sulfide), EC 2.5.1.47, 2.5.1.65, 4.2.99.8
   H2S + O-Acetyl-L-serine => Acetate + H+ + L-Cysteine  (cytosol)

3. L-Cysteine L-homocysteine-lyase (deaminating), EC 4.1.99.1, 4.4.1.1, 4.4.1.8
   H2O + L-Cysteine => NH3 + Pyruvate + H2S  (cytosol)

4. L-Cystine Lysteine-lyase (deaminating), EC 4.4.1.1, 4.4.1.8
   H2O + L-Cystine <=> NH3 + Pyruvate + Thiocysteine  (cytosol)

5. O-Acetyl-L-homoserine acetate-lyase (adding methanethiol), EC 2.5.1.49, 4.2.99.8, 4.2.99.10
   H2S + O-Acetyl-L-homoserine => Acetate + H+ + Homocysteine  (cytosol)

6. S-Adenosyl-L-homocysteine hydrolase, EC 3.3.1.1
   Adenosine + Homocysteine => H2O + S-Adenosyl-homocysteine  (cytosol)

7. S-Adenosyl-L-homocysteine homocysteinylribohydrolase, EC 3.2.2.9
   H2O + S-Adenosyl-homocysteine <=> Adenine + S-Ribosylhomocysteine  (cytosol)

8. 5'-Methylthioadenosine:orthophosphate, EC 2.4.2.28
   Phosphate + H+ + 5-Methylthioadenosine <=> Adenine + methylthioribose-1-phosphate  (cytosol)

9. 5-Methylthio-5-deoxy-D-ribose-1-phosphate ketol-isomerase, EC 5.3.1.23
   methylthioribose-1-phosphate <=> methylthioribulose-1-phosphate  (cytosol)

10. S-Methyl-5-thio-D-ribulose-1-phosphate hydro-lyase, EC 4.2.1.109
   methylthioribulose-1-phosphate => H2O + 2,3-diketo5-methylthio-1-phosphopentane  (cytosol)

11. 5-Methyltetrahydrofolate:L-homocysteine S-methyltransferase, EC 2.1.1.13, 2.1.1.14
   5-Methyltetrahydrofolate + Homocysteine => L-Methionine + Tetrahydrofolate  (cytosol)

12. ATP:L-methione S-adenosyltransferase, EC 2.5.1.6
   H2O + ATP + L-Methionine <=> Phosphate + PPi + S-Adenosyl-L-methionine  (cytosol)

13. S-Adenosyl-L-methionine carboxy-lyase, EC 4.1.1.50
   S-Adenosyl-L-methionine + H+ => CO2 + S-Adenosylmethioninamine  (cytosol)

14. S-Adenosylmethioninamine:putrescine 3-aminopropyltransferase, EC 2.5.1.16
   Putrescine + S-Adenosylmethioninamine => H+ + 5-Methylthioadenosine + Spermidine  (cytosol)

15. L-Cysteine:2-oxoglutarate aminotransferase, EC 2.6.1.3, 2.6.1.1
   2-Oxoglutarate + L-Cysteine <=> L-Glutamate + Mercaptopyruvate  (cytosol)

16. L-Cysteate:2-oxoglutarate aminotransferase, EC 2.6.1.1
   2-Oxoglutarate + L-Cysteate <=> L-Glutamate + 3-Sulfopyruvate  (cytosol)

17. 3-Sulfino-L-alanine:2-oxoglutarate aminotransferase, EC 2.6.1.1
   L-Glutamate + 3-Sulfinopyruvate => 2-Oxoglutarate + 3-Sulfinoalanine  (cytosol)

18. 3-Mercaptolactate:NAD+ oxidoreductase, EC 1.1.1.27
   NADH + H+ + Mercaptopyruvate => NAD + 3-Mercaptolactate  (cytosol)

19. Acetyl-CoA:L-homoserine O-acetyltransferase, EC 2.3.1.31
   Acetyl-CoA + L-Homoserine => CoA + O-Acetyl-L-homoserine  (cytosol)

20. O-Acetyl-L-homoserine acetate-lyase (adding methanethiol), EC 2.5.1.49
   H2S2O3 + O-Acetyl-L-homoserine + trdrd => Acetate + Sulfite + Homocysteine + trdox  (cytosol)

21. Succinyl-CoA:L-homoserine O-succinyltransferase, EC 2.3.1.46
   Succinyl-CoA + L-Homoserine => CoA + O-Succinyl-L-homoserine  (cytosol)

22. L-methionine:oxidized-thioredoxin S-oxidoreductase, EC 1.8.4.13, 1.8.4.14
   L-Methionine S-oxide + trdrd => H2O + L-Methionine + trdox  (cytosol)